Target: TMPO
Organism: Homo sapiens
Evidence: text mining, prediction, high-throughput screens or automatic expansion of pathway diagrams; not curated as such by hand
Identifier: P42166
Protein name: Lamina-associated polypeptide 2, isoform alpha

Text-mined or predicted regulation:
- MAPK9 (Mitogen-activated protein kinase 9) acts on TMPO [NetworKIN; PMID 17570479]
- PRKCB (Protein kinase C beta type) acts on TMPO [NetworKIN; PMID 17570479]
- WT1 (Wilms tumor protein) induces transcription of TMPO [ExTRI; PMID 19067769, 19747485, 24747176]
- HIC1 (Hypermethylated in cancer 1 protein) induces transcription of TMPO [ExTRI; PMID 24747176]
- Transcription factors without a cited paper, each regulates transcription of TMPO: ATF4, IRF9, KLF13, KMT2A [ReMap, DoRothEA confidence D]; CEBPA, ETS1, FOS, FOXA1, HNF4A, STAT1, TFAP2C [PAZAR, DoRothEA confidence D]; CTCF [ARACNe-GTEx, PAZAR, DoRothEA confidence D]; E2F1 [ENCODE-proximal, PAZAR, ReMap, DoRothEA confidence B]; FOXM1, TFDP1 [ARACNe-GTEx, ReMap, DoRothEA confidence C]; MYC [RegNetwork, TRED, DoRothEA confidence D]
- Phosphorylation at Ser166 by PRKCB [KEA; PMID 17570479]